Histidine metabolism in Dendrosporobacter quercicolus DSM 1736
Subsystem of EMBL GEMs Dendrosporobacter quercicolus DSM 1736, a genome-scale metabolic model of Dendrosporobacter quercicolus DSM 1736. It holds 13 reactions and 14 genes.
The model file names no subsystems; reactions are grouped by the subsystem or pathway that their identifiers have in BiGG, VMH, KEGG or MetaCyc, so a group may be only a fragment of its pathway.

1. Allantoate amidinohydrolase  reversible (ALLTAHr), EC 3.5.3.4
   Allantoate + H2O <-> (-)-Ureidoglycolate + Urea  (cytosol)
   Genes: WP_092067054.1

2. 1-(5-phosphoribosyl)-5-[(5-phosphoribosylamino)methylideneamino)imidazole-4-carboxamide isomerase (PRMICI), EC 5.3.1.16
   1-(5-Phosphoribosyl)-5-[(5-phosphoribosylamino)methylideneamino]imidazole-4-carboxamide <-> 5-[(5-phospho-1-deoxyribulos-1-ylamino)methylideneamino]-1-(5-phosphoribosyl)imidazole-4-carboxamide  (cytosol)
   Genes: WP_092069411.1

3. Imidazole-glycerol-3-phosphate synthase (IG3PS), EC 4.1.3.-
   L-Glutamine + 5-[(5-phospho-1-deoxyribulos-1-ylamino)methylideneamino]-1-(5-phosphoribosyl)imidazole-4-carboxamide -> 5-Amino-1-(5-Phospho-D-ribosyl)imidazole-4-carboxamide + D-erythro-1-(Imidazol-4-yl)glycerol 3-phosphate + L-Glutamate + H+  (cytosol)
   Genes: WP_092069408.1 and WP_092069414.1

4. Imidazoleglycerol-phosphate dehydratase (IGPDH), EC 4.2.1.19
   D-erythro-1-(Imidazol-4-yl)glycerol 3-phosphate -> H2O + 3-(Imidazol-4-yl)-2-oxopropyl phosphate  (cytosol)
   Genes: WP_092069417.1

5. Histidinol-phosphate transaminase (HSTPT), EC 2.6.1.9
   L-Glutamate + 3-(Imidazol-4-yl)-2-oxopropyl phosphate -> 2-Oxoglutarate + L-Histidinol phosphate  (cytosol)
   Genes: WP_092069420.1

6. Histidinol-phosphatase (HISTP), EC 3.1.3.15
   H2O + L-Histidinol phosphate -> L-Histidinol + Phosphate  (cytosol)
   Genes: WP_092069779.1

7. Histidinol dehydrogenase (HISTD), EC 1.1.1.23
   H2O + L-Histidinol + 2 Nicotinamide adenine dinucleotide -> 3 H+ + L-Histidine + 2 Nicotinamide adenine dinucleotide - reduced  (cytosol)
   Genes: WP_092069422.1

8. Histidase r (HISDr), EC 4.3.1.3
   L-Histidine -> Ammonium + Urocanate  (cytosol)
   Genes: WP_092074083.1

9. Urocanase (URCN), EC 4.2.1.49
   H2O + Urocanate -> 4-Imidazolone-5-propanoate  (cytosol)
   Genes: WP_092072074.1

10. Imidazolonepropionase (IZPN), EC 3.5.2.7
   H2O + 4-Imidazolone-5-propanoate -> H+ + N-Formimidoyl-L-glutamate  (cytosol)
   Genes: WP_092072077.1

11. Phosphoribosylpyrophosphate synthetase (PRPPS), EC 2.7.6.1
   ATP + Alpha-D-Ribose 5-phosphate <-> AMP + H+ + 5-Phospho-alpha-D-ribose 1-diphosphate  (cytosol)
   Genes: WP_092070664.1

12. ATP phosphoribosyltransferase (ATPPRT), EC 2.4.2.17
   ATP + 5-Phospho-alpha-D-ribose 1-diphosphate -> Diphosphate + 1-(5-Phosphoribosyl)-ATP  (cytosol)
   Genes: WP_092069425.1

13. Phosphoribosyl-ATP pyrophosphatase (PRATPP), EC 3.6.1.31
   H2O + 1-(5-Phosphoribosyl)-ATP -> H+ + Diphosphate + 1-(5-Phosphoribosyl)-AMP  (cytosol)
   Genes: WP_092069404.1